Molybdopterin biosynthesis in Shewanella benthica KT99

Class: Cofactor biosynthesis. Proteins placed by automatic annotation (unreviewed entries).

Member: molybdopterin synthase (EC 2.8.1.12). Genes: KT99_02046 (A9D5D7)
  2 [molybdopterin-synthase sulfur-carrier protein]-C-terminal-Gly-aminoethanethioate + cyclic pyranopterin phosphate + H2O = molybdopterin + 2 [molybdopterin-synthase sulfur-carrier protein]-C-terminal Gly-Gly + 2 H(+) [RHEA:26333]
Member: molybdopterin adenylyltransferase (EC 2.7.7.75). Genes: mogA (KT99_01726, A9D4T8)
  molybdopterin + ATP + H(+) = adenylyl-molybdopterin + diphosphate [RHEA:31331]
Member: molybdopterin molybdotransferase (EC 2.10.1.1). Genes: KT99_03047 (A9CYD1), KT99_02126 (A9D5G6)
  adenylyl-molybdopterin + molybdate = Mo-molybdopterin + AMP + H(+) [RHEA:35047]
Member: GTP 3',8-cyclase (EC 4.1.99.22). Genes: moaA (KT99_02031, A9D5C8)
  GTP + AH2 + S-adenosyl-L-methionine = (8S)-3',8-cyclo-7,8-dihydroguanosine 5'-triphosphate + 5'-deoxyadenosine + L-methionine + A + H(+) [RHEA:49576]
Member: cyclic pyranopterin monophosphate synthase (EC 4.6.1.17). Genes: moaC (KT99_02036, A9D5D2)
  (8S)-3',8-cyclo-7,8-dihydroguanosine 5'-triphosphate = cyclic pyranopterin phosphate + diphosphate [RHEA:49580]
Other members. Genes: KT99_02041 (A9D5D5)
